# Galactose metabolism - Shouchella lehensis
KEGG pathway ble00052
Organism: Shouchella lehensis (Prokaryotes > Bacteria > Bacilli > Shouchella)
Genes are placed on KEGG's reference pathway by orthology. The organism may not use every step.
Class: Metabolism > Carbohydrate metabolism

## Galactose degradation, Leloir pathway, galactose => alpha-D-glucose-1P (module M00632, complete in this genome)
Step 1: D-Galactose <=> alpha-D-Galactose (R10619, EC 5.1.3.3). Catalysed by aldose 1-epimerase: BleG1_3921.
Step 2: alpha-D-Galactose => alpha-D-Galactose 1-phosphate. ATP + alpha-D-Galactose <=> ADP + alpha-D-Galactose 1-phosphate (R01092, EC 2.7.1.6). Catalysed by galactokinase: BleG1_0946.
Step 3: alpha-D-Galactose 1-phosphate + UDP-glucose <=> UDP-alpha-D-galactose + D-Glucose 1-phosphate. UDP-glucose + alpha-D-Galactose 1-phosphate <=> D-Glucose 1-phosphate + UDP-alpha-D-galactose (R00955, EC 2.7.7.12). Catalysed by UDPglucose--hexose-1-phosphate uridylyltransferase: BleG1_0945.
Step 4: UDP-alpha-D-galactose <=> UDP-glucose. UDP-glucose <=> UDP-alpha-D-galactose (R00291, EC 5.1.3.2). Catalysed by UDP-glucose 4-epimerase: BleG1_3687, BleG1_2504.

## Further reactions
* D-Galactonate => 2-Dehydro-3-deoxy-D-galactonate. D-Galactonate <=> 2-Dehydro-3-deoxy-D-galactonate + H2O (R03033, EC 4.2.1.6). Catalysed by galactonate dehydratase: BleG1_1735.
* D-Tagatose 6-phosphate <=> D-Tagatose 1,6-bisphosphate. D-Tagatose 6-phosphate + ATP <=> D-Tagatose 1,6-bisphosphate + ADP (R03236, EC 2.7.1.11). Catalysed by 6-phosphofructokinase 1: BleG1_2712.
* D-Tagatose 1,6-bisphosphate <=> Glycerone phosphate + D-Glyceraldehyde 3-phosphate (R01069, EC 4.1.2.40). Catalysed by tagatose 1,6-diphosphate aldolase GatY/KbaY: BleG1_3561.
* D-Tagatose 6-phosphate <=> D-Tagatose 1,6-bisphosphate. CTP + D-Tagatose 6-phosphate <=> CDP + D-Tagatose 1,6-bisphosphate (R03237, EC 2.7.1.11). Catalysed by 6-phosphofructokinase 1: BleG1_2712.
* D-Tagatose 6-phosphate <=> D-Tagatose 1,6-bisphosphate. UTP + D-Tagatose 6-phosphate <=> UDP + D-Tagatose 1,6-bisphosphate (R03238, EC 2.7.1.11). Catalysed by 6-phosphofructokinase 1: BleG1_2712.
* D-Tagatose 6-phosphate <=> D-Tagatose 1,6-bisphosphate. ITP + D-Tagatose 6-phosphate <=> IDP + D-Tagatose 1,6-bisphosphate (R03239, EC 2.7.1.11). Catalysed by 6-phosphofructokinase 1: BleG1_2712.
* Galactitol => Galactitol 1-phosphate. Galactitol + Protein N(pi)-phospho-L-histidine <=> Galactitol 1-phosphate + Protein histidine (R05570, EC 2.7.1.200). Catalysed by galactitol PTS system EIIA component: BleG1_1052, BleG1_0866; galactitol PTS system EIIB component: BleG1_1053, BleG1_0867; galactitol PTS system EIIC component: BleG1_0868.
* Lactose => alpha-D-Glucose + D-Galactose. Lactose + H2O <=> alpha-D-Glucose + D-Galactose (R01678, EC 3.2.1.23). Catalysed by beta-galactosidase: BleG1_0315.
* alpha-D-Glucose <=> alpha-D-Glucose 6-phosphate. ATP + alpha-D-Glucose <=> ADP + alpha-D-Glucose 6-phosphate (R01786, EC 2.7.1.2). Catalysed by glucokinase: BleG1_1538.
* Galactan => D-Galactose. Galactan + H2O <=> D-Galactose + Galactan (R01105, EC 3.2.1.23). Catalysed by beta-galactosidase: BleG1_0315.
* alpha-D-Galactosyl-(1->3)-1D-myo-inositol <=> D-Galactose + myo-Inositol. alpha-D-Galactosyl-(1->3)-1D-myo-inositol + H2O <=> myo-Inositol + D-Galactose (R01194, EC 3.2.1.22). Catalysed by alpha-galactosidase: BleG1_3308.
* Raffinose => Sucrose. Raffinose + H2O <=> D-Galactose + Sucrose (R01103, EC 3.2.1.22). Catalysed by alpha-galactosidase: BleG1_3308.
* Sucrose => D-Glucose + D-Fructose. Sucrose + H2O <=> D-Fructose + D-Glucose (R00801, EC 3.2.1.20, 3.2.1.26). Catalysed by alpha-glucosidase: BleG1_1801, BleG1_0776; beta-fructofuranosidase: BleG1_3411, BleG1_1870.
* Raffinose => Melibiose. Raffinose + H2O <=> Melibiose + D-Fructose (R02410, EC 3.2.1.26). Catalysed by beta-fructofuranosidase: BleG1_3411, BleG1_1870.
* Melibiose => D-Galactose + D-Glucose. Melibiose + H2O <=> D-Galactose + D-Glucose (R01101, EC 3.2.1.22). Catalysed by alpha-galactosidase: BleG1_3308.
* Stachyose => D-Galactose + Raffinose. Stachyose + H2O <=> Raffinose + D-Galactose (R03634, EC 3.2.1.22). Catalysed by alpha-galactosidase: BleG1_3308.
* Stachyose => D-Gal alpha 1->6D-Gal alpha 1->6D-Glucose. Stachyose + H2O <=> D-Gal alpha 1->6D-Gal alpha 1->6D-Glucose + D-Fructose (R03635, EC 3.2.1.26). Catalysed by beta-fructofuranosidase: BleG1_3411, BleG1_1870.
* D-Gal alpha 1->6D-Gal alpha 1->6D-Glucose => Melibiose + D-Galactose. D-Gal alpha 1->6D-Gal alpha 1->6D-Glucose + H2O <=> D-Galactose + Melibiose (R05549, EC 3.2.1.22). Catalysed by alpha-galactosidase: BleG1_3308.
* D-Glucose 1-phosphate <=> UDP-glucose. UTP + D-Glucose 1-phosphate <=> Diphosphate + UDP-glucose (R00289, EC 2.7.7.9). Catalysed by UTP--glucose-1-phosphate uridylyltransferase: BleG1_3491.
* D-Glucose 1-phosphate <=> alpha-D-Glucose 6-phosphate (R00959, EC 5.4.2.2). Catalysed by phosphoglucomutase: BleG1_1313.
* 3-beta-D-Galactosyl-sn-glycerol <=> Glycerol + D-Galactose. 3-beta-D-Galactosyl-sn-glycerol + H2O <=> D-Galactose + Glycerol (R01104, EC 3.2.1.22). Catalysed by alpha-galactosidase: BleG1_3308.
* Epimelibiose <=> D-Mannose + D-Galactose. Epimelibiose + H2O <=> D-Mannose + D-Galactose (R01329, EC 3.2.1.22). Catalysed by alpha-galactosidase: BleG1_3308.
* Melibiitol <=> D-Sorbitol + D-Galactose. Melibiitol + H2O <=> D-Sorbitol + D-Galactose (R02926, EC 3.2.1.22). Catalysed by alpha-galactosidase: BleG1_3308.

## Modules complete in this genome
* Galactose degradation, Leloir pathway, galactose => alpha-D-glucose-1P (M00632)
* UDP-Gal biosynthesis, Gal => UDP-Gal (M00554)
